L-tryptophan degradation via kynurenine pathway in Penicillium coprophilum

Class: Amino-acid degradation. Proteins placed by automatic annotation (unreviewed entries).

Sub-pathway: L-kynurenine from L-tryptophan
Step 2 of 2: arylformamidase (EC 3.5.1.9). Genes: PENCOP_c009G02996 (A0A1V6UHC6)
  N-formyl-L-kynurenine + H2O = L-kynurenine + formate + H(+) [RHEA:13009]
